# RNA biosynthesis > organelle machinery > RNA polymerase activities > plastid-encoded RNA polymerase (PEP) complex > essential co-factor components > component PAP8/TAC6

Organism: Pisum sativum
Source: MapMan bin assignment (PLAZA 5.0)

Genes assigned to this bin (1):
- Psat5g084760

Identifier: 15.6.1.2.2.8
Parent bin: RNA biosynthesis > organelle machinery > RNA polymerase activities > plastid-encoded RNA polymerase (PEP) complex > essential co-factor components
